MapMan bin: Coenzyme metabolism > tetrapyrrol biosynthesis > protoporphyrin IX formation > coproporphyrinogen III oxidase activities > oxygen-dependent coproporphyrinogen III oxidase (HemF)
Species: Hordeum vulgare
Database: MapMan bin assignment (PLAZA 5.0)
Identifier: 7.12.4.2.1
Parent bin: Coenzyme metabolism > tetrapyrrol biosynthesis > protoporphyrin IX formation > coproporphyrinogen III oxidase activities

Genes assigned to this bin (2):
- Horvu_MOREX_2H01G611900
- Horvu_MOREX_6H01G321500
